DTTP biosynthesis in Piptocephalis cylindrospora

Class: Pyrimidine metabolism. Proteins placed by automatic annotation (unreviewed entries).

Member: thymidylate synthase (EC 2.1.1.45). Genes: BJ684DRAFT_21390 (A0A4P9Y076)
  dUMP + (6R)-5,10-methylene-5,6,7,8-tetrahydrofolate = 7,8-dihydrofolate + dTMP [RHEA:12104]
